Photosynthesis > photophosphorylation > photosystem II > repair and reassembly cycle
Capsicum annuum, MapMan bin assignment (PLAZA 5.0)

Identifier: 1.1.1.4
Parent bin: Photosynthesis > photophosphorylation > photosystem II
Child terms with annotated genes: Photosynthesis > photophosphorylation > photosystem II > repair and reassembly cycle > protease (FtsH1/5) (1); Photosynthesis > photophosphorylation > photosystem II > repair and reassembly cycle > protease (FtsH2/8) (2); Photosynthesis > photophosphorylation > photosystem II > repair and reassembly cycle > stabilizing factor (ELIP) (1); Photosynthesis > photophosphorylation > photosystem II > repair and reassembly cycle > repair factor (PPL1) (1); Photosynthesis > photophosphorylation > photosystem II > repair and reassembly cycle > assembly factor (MET1) (1); Photosynthesis > photophosphorylation > photosystem II > repair and reassembly cycle > assembly factor (CYP38) (1); Photosynthesis > photophosphorylation > photosystem II > repair and reassembly cycle > assembly factor (LQY1) (1)

Photosynthesis > photophosphorylation > photosystem II > repair and reassembly cycle > protease (FtsH1/5) (1):
CAN.G311.108

Photosynthesis > photophosphorylation > photosystem II > repair and reassembly cycle > protease (FtsH2/8) (2):
CAN.G1360.9, CAN.G809.79

Photosynthesis > photophosphorylation > photosystem II > repair and reassembly cycle > stabilizing factor (ELIP) (1):
CAN.G1437.9

Photosynthesis > photophosphorylation > photosystem II > repair and reassembly cycle > repair factor (PPL1) (1):
- CAN.G1228.6

Photosynthesis > photophosphorylation > photosystem II > repair and reassembly cycle > assembly factor (MET1) (1):
- CAN.G1834.14

Photosynthesis > photophosphorylation > photosystem II > repair and reassembly cycle > assembly factor (CYP38) (1):
CAN.G206.34

Photosynthesis > photophosphorylation > photosystem II > repair and reassembly cycle > assembly factor (LQY1) (1):
CAN.G311.15
